Organism: Lotus japonicus
Source: PlantRegMap
Method: promoter motif matches that lie in conserved elements or pass the FunTFBS conservation filter

Targets with a functional binding site (FunTFBS) (85):
Lj0g3v0011189, Lj0g3v0115219, Lj0g3v0123349, Lj0g3v0134149, Lj0g3v0136499, Lj0g3v0136529, Lj0g3v0136549, Lj0g3v0180709, Lj0g3v0204119, Lj0g3v0236669, Lj0g3v0238969, Lj0g3v0250859, Lj0g3v0261399, Lj0g3v0285149, Lj0g3v0286619, Lj0g3v0296829, Lj0g3v0337259, Lj0g3v0344789, Lj1g3v0116680, Lj1g3v0117810, Lj1g3v0128900, Lj1g3v0128970, Lj1g3v0638710, Lj1g3v1180800, Lj1g3v1526040,
Lj1g3v2173100, Lj1g3v2280650, Lj1g3v2808050, Lj1g3v2808060, Lj1g3v3023740, Lj1g3v3443960, Lj1g3v4103710, Lj1g3v4668130, Lj1g3v4694290, Lj1g3v4955090, Lj1g3v4998480, Lj1g3v5021070, Lj1g3v5033400, Lj2g3v1391600, Lj2g3v1485040, Lj2g3v1498200, Lj2g3v1984990, Lj2g3v1988650, Lj2g3v2002870, Lj2g3v2099840, Lj2g3v2661490, Lj3g3v0461260, Lj3g3v0461270, Lj3g3v0461570, Lj3g3v0719960,
Lj3g3v0797450, Lj3g3v0937800, Lj3g3v0950490, Lj3g3v0965770, Lj3g3v0965780, Lj3g3v1631790, Lj3g3v1662440, Lj3g3v2095940, Lj3g3v2517630, Lj3g3v2707750, Lj3g3v2886960, Lj3g3v3754400, Lj4g3v0341170, Lj4g3v0450460, Lj4g3v0473440, Lj4g3v1219390, Lj4g3v2858510, Lj5g3v0526580, Lj5g3v0615020, Lj5g3v1167350, Lj5g3v1498040, Lj5g3v1597280, Lj5g3v1813830, Lj5g3v2027210, Lj5g3v2193910,
Lj5g3v2217220, Lj6g3v0108690, Lj6g3v0391170, Lj6g3v0412680, Lj6g3v0433940, Lj6g3v1028540, Lj6g3v1216030, Lj6g3v1559320, Lj6g3v1946450, Lj6g3v2171950

Targets with a motif in a conserved element (206):
Lj0g3v0284239, Lj1g3v2093260, Lj0g3v0316389, Lj0g3v0323369, Lj6g3v1742790, Lj2g3v2556910, Lj0g3v0326089, Lj0g3v0341499, Lj4g3v0149210, Lj4g3v1151760, Lj0g3v0350019, Lj0g3v0363279, Lj0g3v0348269, Lj1g3v4328790, Lj1g3v3716860, Lj2g3v2971710, Lj0g3v0351539, Lj4g3v1319010, Lj4g3v0149130, Lj0g3v0345949, Ljchlorog3v0015240, Lj2g3v1280030, Lj4g3v1331590, Lj0g3v0301179, Lj0g3v0062489,
Lj0g3v0086109, Lj0g3v0065169, Lj4g3v0214630, Lj4g3v1331600, Lj3g3v3527210, Lj0g3v0025849, Lj0g3v0025639, Lj0g3v0291439, Lj3g3v2062690, Ljchlorog3v0000980, Lj4g3v0214660, Lj3g3v3500070, Lj4g3v2575010, Lj2g3v1915610, Lj3g3v2385360, Lj0g3v0347829, Lj0g3v0100509, Lj4g3v2991200, Lj0g3v0026219, Lj0g3v0356579, Lj0g3v0333269, Lj0g3v0147629, Lj4g3v0214590, Lj0g3v0052609, Lj2g3v2927430,
Lj4g3v0214560, Lj0g3v0052769, Lj4g3v0211010, Lj4g3v0214500, Lj4g3v0214730, Lj0g3v0269329, Lj4g3v2728250, Lj4g3v1289550, Lj0g3v0292689, Lj4g3v0214650, Lj1g3v4865380, Lj0g3v0062639, Lj0g3v0364319, Lj3g3v3084420, Lj6g3v0693440, Lj4g3v0214640, Lj5g3v1531160, Lj2g3v1980800, Lj0g3v0062479, Lj0g3v0360409, Lj0g3v0235829, Lj0g3v0058379, Lj0g3v0141649, Lj5g3v0123230, Lj0g3v0083509,
Lj0g3v0060719, Lj0g3v0025429, Lj0g3v0062569, Lj1g3v3330570, Lj3g3v0592190, Lj1g3v4575250, Lj4g3v1331560, Lj0g3v0356019, Lj0g3v0336729, Lj0g3v0290709, Lj0g3v0025699, Lj0g3v0025399, Lj0g3v0100079, Lj0g3v0054529, Lj2g3v2125000, Lj2g3v1326390, Lj0g3v0025509, Lj4g3v0149220, Lj4g3v0321560, Lj0g3v0347939, Lj0g3v0025579, Lj0g3v0060079, Lj0g3v0251519, Lj1g3v1816610, Ljchlorog3v0015170,
Lj0g3v0304159, Lj0g3v0025609, Lj0g3v0298919, Lj5g3v1697850, Lj4g3v1969860, Lj0g3v0218769, Lj2g3v2124930, Lj0g3v0052799, Lj0g3v0132259, Lj0g3v0011709, Lj0g3v0247169, Lj0g3v0026229, Lj0g3v0299999, Lj0g3v0049089, Lj0g3v0162159, Lj0g3v0250889, Lj2g3v2002320, Lj1g3v4452610, Lj0g3v0025599, Lj0g3v0052789, Lj0g3v0026199, Lj3g3v3527030, Lj0g3v0299409, Lj0g3v0011729, Lj0g3v0329259,
Lj2g3v2889680, Lj0g3v0025589, Lj2g3v3034080, Lj0g3v0327519, Lj4g3v2895420, Ljmitog3v0000800, Lj0g3v0305479, Lj4g3v0934560, Lj4g3v3056170, Lj1g3v0318840, Lj1g3v3716930, Lj2g3v2412470, Lj5g3v2113490, Ljchlorog3v0011520, Ljchlorog3v0015030, Lj5g3v1303500, Lj0g3v0338529, Ljchlorog3v0005230, Lj6g3v1931780, Ljchlorog3v0011600, Lj0g3v0356569, Lj0g3v0323069, Lj0g3v0307499, Lj0g3v0360899, Lj3g3v0564980,
Lj4g3v0451210, Lj2g3v1550030, Lj2g3v1980810, Lj1g3v0330940, Lj0g3v0025309, Lj0g3v0356589, Lj0g3v0025559, Lj0g3v0295559, Lj1g3v1810070, Lj0g3v0251529, Ljchlorog3v0015050, Lj5g3v2029660, Lj4g3v0214770, Lj0g3v0111239, Lj1g3v3330650, Lj1g3v4575260, Lj0g3v0115499, Lj0g3v0236829, Lj5g3v0279120, Lj2g3v2510050, Lj1g3v4289080, Lj0g3v0354669, Lj0g3v0292629, Lj5g3v0238160, Lj0g3v0292069,
Lj0g3v0052579, Lj4g3v0586760, Lj0g3v0343679, Lj0g3v0347319, Lj1g3v3268860, Lj1g3v1816590, Lj0g3v0342199, Lj0g3v0351549, Lj0g3v0312319, Lj4g3v0214420, Lj4g3v0214490, Lj3g3v3188460, Ljchlorog3v0015210, Lj0g3v0355959, Lj5g3v0614410, Lj0g3v0294729, Lj2g3v1022420, Lj0g3v0285809, Lj0g3v0332199, Lj0g3v0223069, Lj0g3v0347839, Lj4g3v0214680, Lj0g3v0052729, Lj5g3v2029580, Lj0g3v0329249,
Lj4g3v0214170, Lj1g3v1756730, Lj0g3v0223079, Lj4g3v3092820, Lj0g3v0354469, Lj1g3v2096200

Regulon: Lj5g3v2297810 targets
